# Teichoic acid biosynthesis - Thermocrinis albus
KEGG pathway tal00552
Organism: Thermocrinis albus (Prokaryotes > Bacteria > Aquificota > Thermocrinis)
Derived from the reference map by orthology, which does not show that the pathway is active here.
Class: Metabolism > Glycan biosynthesis and metabolism

Teichoic acids (TAs) are a class of cell surface glycopolymers found in the cell wall of Gram-positive bacteria. They are anionic polymers consisting of glycerol phosphate (GroP) or ribitol phosphate (RboP) repeat units linked by phosphodiester bonds. There are two types of teichoic acids: wall teichoic acid (WTA), which is attached to peptidoglycan by a disaccharide linkage unit, and lipoteichoic acid (LTA), which is attached to the plasma membrane by the Glc-DAG anchor. The repat units of both WTA and LTA may further be modified by glycosyl residues and/or D-alanine esters, generating structural variations.

## Reactions
- di-trans,poly-cis-Undecaprenyl diphosphate => di-trans,poly-cis-Undecaprenyl phosphate. di-trans,poly-cis-Undecaprenyl diphosphate + H2O <=> di-trans,poly-cis-Undecaprenyl phosphate + Orthophosphate (R05627, EC 3.6.1.27). Catalysed by undecaprenyl-diphosphatase: Thal_0986.
